L-proline degradation into L-glutamate in Aurantimonas endophytica

Class: Amino-acid degradation. Proteins placed by automatic annotation (unreviewed entries).

Sub-pathway: L-glutamate from L-proline
Step 2 of 2: L-glutamate gamma-semialdehyde dehydrogenase (EC 1.2.1.88); proline dehydrogenase (EC 1.5.5.2). Genes: GGR03_001488 (A0A7W6HC46)
  L-glutamate 5-semialdehyde + NAD(+) + H2O = L-glutamate + NADH + 2 H(+) [RHEA:30235]
  L-proline + a quinone = (S)-1-pyrroline-5-carboxylate + a quinol + H(+) [RHEA:23784]
